Cobalamin transport and metabolism - Nitrospira sp. KM1
KEGG pathway nif04980
Organism: Nitrospira sp. KM1 (Prokaryotes > Bacteria > Nitrospirota > Nitrospira)
Derived from the reference map by orthology, which does not show that the pathway is active here.
Only part of this genome's gene assignments is listed here.
Class: Organismal Systems > Digestive system

## Interactions and regulation (reference wiring, genes placed by orthology)
- yvqK activates Cob(II)alamin by binding.
- Cobamide coenzyme binds argK.

## Genes
- metH (W02_04540): homocysteine-N5-methyltetrahydrofolate transmethylase, B12-dependent [K00548; EC 2.1.1.13]
- yvqK (W02_07870): Cob(I)yrinic acid a,c-diamide adenosyltransferase [K00798; EC 2.5.1.17]
- argK (W02_04900): GTPase [K07588; EC 3.6.5.-]
